Organism: Euzebyella marina. Proteins placed by automatic annotation (unreviewed entries).

Member: 6-carboxytetrahydropterin synthase (EC 4.1.2.50). Genes: D1013_06570 (A0A3G2L472), D1013_00360 (A0A3G2LBB6)
  7,8-dihydroneopterin 3'-triphosphate + H2O = 6-carboxy-5,6,7,8-tetrahydropterin + triphosphate + acetaldehyde + 2 H(+) [RHEA:27966]
Member: 7-carboxy-7-deazaguanine synthase (EC 4.3.99.3). Genes: queE (D1013_16905, A0A3G2L9K7)
  6-carboxy-5,6,7,8-tetrahydropterin + H(+) = 7-carboxy-7-carbaguanine + NH4(+) [RHEA:27974]

Pathway: 7-cyano-7-deazaguanine biosynthesis (purine metabolism) in Euzebyella marina.
